Organism: Gossypium hirsutum
Source: MapMan bin assignment (PLAZA 5.0)

Genes assigned to this bin (2):
- Gohir.D09G118100
- Gohir.A09G122000

MapMan bin: Protein homeostasis > ubiquitin-proteasome system > N-degron pathways > Arg/N-degron pathway > N-terminal modification > Nt-glutamine amidase (NTAQ)
Identifier: 19.2.1.2.1.3
Parent bin: Protein homeostasis > ubiquitin-proteasome system > N-degron pathways > Arg/N-degron pathway > N-terminal modification
